Lipid IV(A) biosynthesis in Ruegeria conchae

Class: Glycolipid biosynthesis. Proteins placed by automatic annotation (unreviewed entries).

Sub-pathway: lipid IV(A) from (3R)-3-hydroxytetradecanoyl-[acyl-carrier-protein] and UDP-N-acetyl-alpha-D-glucosamine
Step 1 of 6: acyl-[acyl-carrier-protein]--UDP-N-acetylglucosamine O-acyltransferase (EC 2.3.1.129). Genes: lpxA (CLV75_0515, A0A497ZQD0)
  a (3R)-hydroxyacyl-[ACP] + UDP-N-acetyl-alpha-D-glucosamine = a UDP-3-O-[(3R)-3-hydroxyacyl]-N-acetyl-alpha-D-glucosamine + holo-[ACP] [RHEA:67812]
Step 2 of 6: UDP-3-O-acyl-N-acetylglucosamine deacetylase (EC 3.5.1.108). Genes: lpxC (CLV75_2227, A0A497ZPC0)
  a UDP-3-O-[(3R)-3-hydroxyacyl]-N-acetyl-alpha-D-glucosamine + H2O = a UDP-3-O-[(3R)-3-hydroxyacyl]-alpha-D-glucosamine + acetate [RHEA:67816]
Step 6 of 6: tetraacyldisaccharide 4'-kinase (EC 2.7.1.130). Genes: lpxK (CLV75_3515, A0A497Z1W0)
  a lipid A disaccharide + ATP = a lipid IVA + ADP + H(+) [RHEA:67840]
